Erythritol degradation in Phaeobacter porticola

Class: Carbohydrate metabolism. Proteins placed by automatic annotation (unreviewed entries).

Member: L-erythrulose-1-phosphate isomerase (EC 5.3.1.33). Genes: tpiA (PhaeoP97_02061, A0A1L3I632)
  L-erythrulose 1-phosphate = D-erythrulose 4-phosphate [RHEA:49588]
